Tetrahydrofolate biosynthesis in Sphaerotilus hippei

Class: Cofactor biosynthesis. Proteins placed by automatic annotation (unreviewed entries).

Sub-pathway: 7,8-dihydrofolate from 2-amino-4-hydroxy-6-hydroxymethyl-7,8-dihydropteridine diphosphate and 4-aminobenzoate
Step 1 of 2: dihydropteroate synthase (EC 2.5.1.15). Genes: C7444_102157 (A0A318H9E7)
  (7,8-dihydropterin-6-yl)methyl diphosphate + 4-aminobenzoate = 7,8-dihydropteroate + diphosphate [RHEA:19949]
Step 2 of 2: tetrahydrofolate synthase (EC 6.3.2.17); dihydrofolate synthase (EC 6.3.2.12). Genes: C7444_102247 (A0A318H7W9)
  (6S)-5,6,7,8-tetrahydrofolyl-(gamma-L-Glu)(n) + L-glutamate + ATP = (6S)-5,6,7,8-tetrahydrofolyl-(gamma-L-Glu)(n+1) + ADP + phosphate + H(+) [RHEA:10580]
  7,8-dihydropteroate + L-glutamate + ATP = 7,8-dihydrofolate + ADP + phosphate + H(+) [RHEA:23584]
  10-formyltetrahydrofolyl-(gamma-L-Glu)(n) + L-glutamate + ATP = 10-formyltetrahydrofolyl-(gamma-L-Glu)(n+1) + ADP + phosphate + H(+) [RHEA:51904]
  (6R)-5,10-methylenetetrahydrofolyl-(gamma-L-Glu)(n) + L-glutamate + ATP = (6R)-5,10-methylenetetrahydrofolyl-(gamma-L-Glu)(n+1) + ADP + phosphate + H(+) [RHEA:51912]

Sub-pathway: 5,6,7,8-tetrahydrofolate from 7,8-dihydrofolate
Step 1 of 1: dihydrofolate reductase (EC 1.5.1.3). Genes: C7444_106118 (A0A318H1X0)
  (6S)-5,6,7,8-tetrahydrofolate + NADP(+) = 7,8-dihydrofolate + NADPH + H(+) [RHEA:15009]

Not placed at a step:
Other members. Genes: C7444_11575 (A0A318GWV3)
